Organism: Teichococcus aestuarii. Proteins placed by automatic annotation (unreviewed entries).

Member: lipid IVA 3-deoxy-D-manno-octulosonic acid transferase (EC 2.4.99.12). Genes: CR165_09085 (A0A2U1V624)
  lipid IVA (E. coli) + CMP-3-deoxy-beta-D-manno-octulosonate = alpha-Kdo-(2->6)-lipid IVA (E. coli) + CMP + H(+) [RHEA:28066]

Pathway: LPS core biosynthesis (bacterial outer membrane biogenesis) in Teichococcus aestuarii.
